Pathway: Insect hormone biosynthesis - Odocoileus virginianus (white-tailed deer)
KEGG pathway ovr00981
Organism: Odocoileus virginianus (white-tailed deer) (Eukaryotes > Animals > Mammals > Artiodactyla)
The steps and any description are KEGG's general ones. This genome's genes are matched to them by orthology.
Class: Metabolism > Metabolism of terpenoids and polyketides

## Reactions
  2-trans,6-trans-Farnesal => Farnesoic acid. 2-trans,6-trans-Farnesal + NAD+ + H2O <=> Farnesoic acid + NADH + H+ (R08146, EC 1.2.1.3). Catalysed by aldehyde dehydrogenase (NAD+): ALDH3A2 (110138526), ALDH2 (110144292), ALDH1B1 (110148574).
